# Terpenoid backbone biosynthesis - Methylorubrum extorquens DM4
KEGG pathway mdi00900
Organism: Methylorubrum extorquens DM4 (Prokaryotes > Bacteria > Alphaproteobacteria > Methylorubrum)
The steps and any description are KEGG's general ones. This genome's genes are matched to them by orthology.
Class: Metabolism > Metabolism of terpenoids and polyketides

Terpenoids, also known as isoprenoids, are a large class of natural products consisting of isoprene (C5) units. There are two biosynthetic pathways, the mevalonate pathway and the non-mevalonate pathway or the MEP/DOXP pathway, for the terpenoid building blocks: isopentenyl diphosphate (IPP) and dimethylallyl diphosphate (DMAPP). The action of prenyltransferases then generates higher-order building blocks: geranyl diphosphate (GPP), farsenyl diphosphate (FPP), and geranylgeranyl diphosphate (GGPP), which are the precursors of monoterpenoids (C10), sesquiterpenoids (C15), and diterpenoids (C20), respectively. Condensation of these building blocks gives rise to the precursors of sterols (C30) and carotenoids (C40). The MEP/DOXP pathway is absent in higher animals and fungi, but in green plants the MEP/DOXP and mevalonate pathways co-exist in separate cellular compartments. The MEP/DOXP pathway, operating in the plastids, is responsible for the formation of essential oil monoterpenes and linalyl acetate, some sesquiterpenes, diterpenes, and carotenoids and phytol. The mevalonate pathway, operating in the cytosol, gives rise to triterpenes, sterols, and most sesquiterpenes.

C5 isoprenoid biosynthesis, non-mevalonate pathway (module M00096, partly present):
Step 1: D-Glyceraldehyde 3-phosphate + Pyruvate <=> 1-Deoxy-D-xylulose 5-phosphate. Pyruvate + D-Glyceraldehyde 3-phosphate <=> 1-Deoxy-D-xylulose 5-phosphate + CO2 (R05636, EC 2.2.1.7). Catalysed by 1-deoxy-D-xylulose-5-phosphate synthase: dxs (METDI2700), dxs (METDI5312).
Step 2: 1-Deoxy-D-xylulose 5-phosphate => 2-C-Methyl-D-erythritol 4-phosphate. 2-C-Methyl-D-erythritol 4-phosphate + NADP+ <=> 1-Deoxy-D-xylulose 5-phosphate + NADPH + H+ (R05688, EC 1.1.1.267). Catalysed by 1-deoxy-D-xylulose-5-phosphate reductoisomerase: dxr (METDI2849).
Step 3: 2-C-Methyl-D-erythritol 4-phosphate => 4-(Cytidine 5'-diphospho)-2-C-methyl-D-erythritol. 2-C-Methyl-D-erythritol 4-phosphate + CTP <=> 4-(Cytidine 5'-diphospho)-2-C-methyl-D-erythritol + Diphosphate (R05633, EC 2.7.7.60). Catalysed by 2-C-methyl-D-erythritol 4-phosphate cytidylyltransferase / 2-C-methyl-D-erythritol 2,4-cyclodiphosphate synthase: ispDF (METDI3585).
Step 4: 4-(Cytidine 5'-diphospho)-2-C-methyl-D-erythritol => 2-Phospho-4-(cytidine 5'-diphospho)-2-C-methyl-D-erythritol. 4-(Cytidine 5'-diphospho)-2-C-methyl-D-erythritol + ATP <=> 2-Phospho-4-(cytidine 5'-diphospho)-2-C-methyl-D-erythritol + ADP (R05634, EC 2.7.1.148). Catalysed by 4-diphosphocytidyl-2-C-methyl-D-erythritol kinase: ispE (METDI3885).
Step 5: 2-Phospho-4-(cytidine 5'-diphospho)-2-C-methyl-D-erythritol => 2-C-Methyl-D-erythritol 2,4-cyclodiphosphate. 2-Phospho-4-(cytidine 5'-diphospho)-2-C-methyl-D-erythritol <=> 2-C-Methyl-D-erythritol 2,4-cyclodiphosphate + CMP (R05637, EC 4.6.1.12). Catalysed by 2-C-methyl-D-erythritol 2,4-cyclodiphosphate synthase: ispF (METDI4485); 2-C-methyl-D-erythritol 4-phosphate cytidylyltransferase / 2-C-methyl-D-erythritol 2,4-cyclodiphosphate synthase: ispDF.
Step 6: 2-C-Methyl-D-erythritol 2,4-cyclodiphosphate => 1-Hydroxy-2-methyl-2-butenyl 4-diphosphate. 2-C-Methyl-D-erythritol 2,4-cyclodiphosphate + 2 Reduced ferredoxin <=> 1-Hydroxy-2-methyl-2-butenyl 4-diphosphate + H2O + 2 Oxidized ferredoxin (R08689, EC 1.17.7.1). Catalysed by (E)-4-hydroxy-3-methylbut-2-enyl-diphosphate synthase: gcpE (METDI2263). Alternatively: 1-Hydroxy-2-methyl-2-butenyl 4-diphosphate + H2O + Oxidized flavodoxin <=> 2-C-Methyl-D-erythritol 2,4-cyclodiphosphate + Reduced flavodoxin (R10859, EC 1.17.7.3). Catalysed by (E)-4-hydroxy-3-methylbut-2-enyl-diphosphate synthase: gcpE.
Step 7: 1-Hydroxy-2-methyl-2-butenyl 4-diphosphate => Isopentenyl diphosphate. 1-Hydroxy-2-methyl-2-butenyl 4-diphosphate + 2 Reduced ferredoxin + 2 H+ <=> Isopentenyl diphosphate + 2 Oxidized ferredoxin + H2O (R05884, EC 1.17.7.4). Catalysed by 4-hydroxy-3-methylbut-2-en-1-yl diphosphate reductase: ispH (METDI3326).
Step 8: Isopentenyl diphosphate <=> Dimethylallyl diphosphate. Reaction R01123. No gene is listed for this step.

C10-C20 isoprenoid biosynthesis, bacteria (module M00364, partly present):
Step 1: Dimethylallyl diphosphate + Isopentenyl diphosphate => Geranyl diphosphate. Dimethylallyl diphosphate + Isopentenyl diphosphate <=> Diphosphate + Geranyl diphosphate (R01658, EC 2.5.1.1). Catalysed by farnesyl diphosphate synthase: ispA (METDI3259); geranylgeranyl diphosphate synthase, type II: crtE (METDI3493).
Step 2: Geranyl diphosphate + Isopentenyl diphosphate => trans,trans-Farnesyl diphosphate. Geranyl diphosphate + Isopentenyl diphosphate <=> Diphosphate + trans,trans-Farnesyl diphosphate (R02003, EC 2.5.1.10). Catalysed by farnesyl diphosphate synthase: ispA; geranylgeranyl diphosphate synthase, type II: crtE.
Step 3: trans,trans-Farnesyl diphosphate + Isopentenyl diphosphate => Geranylgeranyl diphosphate. trans,trans-Farnesyl diphosphate + Isopentenyl diphosphate <=> Diphosphate + Geranylgeranyl diphosphate (R02061, EC 2.5.1.29). Catalysed by geranylgeranyl diphosphate synthase, type II: crtE.

Further reactions:
  Acetyl-CoA <=> Acetoacetyl-CoA. 2 Acetyl-CoA <=> CoA + Acetoacetyl-CoA (R00238, EC 2.3.1.9). Catalysed by acetyl-CoA C-acetyltransferase: METDI4034, phaA (METDI4272).
  1-Hydroxy-2-methyl-2-butenyl 4-diphosphate => Dimethylallyl diphosphate. Dimethylallyl diphosphate + 2 Oxidized ferredoxin + H2O <=> 1-Hydroxy-2-methyl-2-butenyl 4-diphosphate + 2 Reduced ferredoxin + 2 H+ (R08210, EC 1.17.7.4). Catalysed by 4-hydroxy-3-methylbut-2-en-1-yl diphosphate reductase: ispH.
  trans,trans-Farnesyl diphosphate => di-trans,poly-cis-Undecaprenyl diphosphate. trans,trans-Farnesyl diphosphate + 8 Isopentenyl diphosphate <=> di-trans,poly-cis-Undecaprenyl diphosphate + 8 Diphosphate (R06447, EC 2.5.1.31). Catalysed by undecaprenyl diphosphate synthase: uppS (METDI2851), uppS (METDI5057).
  trans,trans-Farnesyl diphosphate => all-trans-Octaprenyl diphosphate. trans,trans-Farnesyl diphosphate + 5 Isopentenyl diphosphate <=> all-trans-Octaprenyl diphosphate + 5 Diphosphate (R09248, EC 2.5.1.90). Catalysed by octaprenyl-diphosphate synthase: ispB (METDI3884).
  Geranylgeranyl diphosphate => Phytyl diphosphate. Geranylgeranyl diphosphate + 3 H+ + 3 NADPH <=> Phytyl diphosphate + 3 NADP+ (R02063, EC 1.3.1.83). Catalysed by geranylgeranyl diphosphate/geranylgeranyl-bacteriochlorophyllide a reductase: bchP (METDI5879).

Compounds on the reference map, across all species:
Pyruvate; Acetyl-CoA; D-Glyceraldehyde 3-phosphate; Isopentenyl diphosphate; Dimethylallyl diphosphate; Acetoacetyl-CoA; Geranyl diphosphate; Geranylgeranyl diphosphate; (S)-3-Hydroxy-3-methylglutaryl-CoA; (R)-Mevalonate; trans,trans-Farnesyl diphosphate; (R)-5-Phosphomevalonate; (2E,6E)-Farnesol; (R)-5-Diphosphomevalonate; all-trans-Hexaprenyl diphosphate; cis-1,4-Polyisoprene; 2-trans,6-trans-Farnesal; all-trans-Nonaprenyl diphosphate; all-trans-Octaprenyl diphosphate; all-trans-Heptaprenyl diphosphate; all-trans-Pentaprenyl diphosphate; Protein C-terminal S-farnesyl-L-cysteine; di-trans,poly-cis-Undecaprenyl diphosphate; Protein C-terminal S-farnesyl-L-cysteine methyl ester; Phytyl diphosphate; ditrans,polycis-Polyprenyl diphosphate; Polyprenol; 2-C-Methyl-D-erythritol 4-phosphate; 4-(Cytidine 5'-diphospho)-2-C-methyl-D-erythritol; 2-Phospho-4-(cytidine 5'-diphospho)-2-C-methyl-D-erythritol; 1-Deoxy-D-xylulose 5-phosphate; 2-C-Methyl-D-erythritol 2,4-cyclodiphosphate; 1-Hydroxy-2-methyl-2-butenyl 4-diphosphate; Isoprene; 2-cis,6-trans-Farnesyl diphosphate; all-trans-Decaprenyl diphosphate; trans,octacis-Decaprenyl diphosphate; Farnesylcysteine; 2-cis,6-cis-Farnesyl diphosphate; tritrans,heptacis-Undecaprenyl diphosphate; trans,polycis-Polyprenyl diphosphate; S-Farnesyl protein; trans,trans-Farnesyl phosphate; Isopentenyl phosphate; (R)-Mevalonate 3-phosphate; (R)-Mevalonate 3,5-bisphosphate; trans-Anhydromevalonate 5-phosphate

Related pathways:
  Glycolysis / Gluconeogenesis; Ubiquinone and other terpenoid-quinone biosynthesis; Cysteine and methionine metabolism; Carotenoid biosynthesis; Sesquiterpenoid and triterpenoid biosynthesis
